Organism: Manihot esculenta
Source: CassavaCyc enzyme list, placed on PMN pathways by enzyme name (computationally predicted pathway/genome database)

Steps:
1. geranylgeranyl diphosphate + 5 3-methylbut-3-en-1-yl diphosphate => all-trans-nonaprenyl diphosphate + 5 diphosphate (EC 2.5.1.85)
   enzyme: geranylgeranyl-diphosphate all-trans-nonaprenyl diphosphate synthase, encoded by Manes.15G100400

Genes (1): Manes.15G100400

Pathway name: nonaprenyl diphosphate biosynthesis II

Identifier: PWY-6520
Synonyms: solanesyl diphosphate biosynthesis; solanesyl pyrophosphate biosynthesis
Pathway class: Polyprenyl Biosynthesis
Linked pathways: (2E,6E)-farnesyl diphosphate -> trans, trans-farnesyl diphosphate biosynthesis
Evidence in the reference record: computational

Summary (from the reference record of this pathway):
Isoprenoids are among the most diverse and widely distributed natural compounds. They include both essential products (sterols, quinones, prenylated proteins, chlorophylls) and secondary metabolites (plant terpenoids and hormones) [PMID 15024605]. In this pathway all-trans-geranyl-geranyl diphosphate and multiple units of isopentenyl diphosphate (IPP) undergo a series of polymerizations to form a polyisoprenoid chain of nine units, known as all-trans-nonaprenyl diphosphate or solanesyl diphosphate. In most organisms, the enzyme that adds the isoprenyl units to form all-trans-nonaprenyl diphosphate prefers geranyl diphosphate, as described in nonaprenyl diphosphate biosynthesis I. However, the enzymes found in Arabidopsis thaliana were shown to prefer all-trans-geranyl-geranyl diphosphate [PMID 12437513]. Additional isoprenoid units are added to a maximal length that is determined by the specific synthase. Most organisms generate polyprenyl chains of predominantly one length. Once completed, the polyprenyl chain is incorporated into other molecules, such as quinones. However, the enzyme that attaches the polyprenyl chain to the quinone precursor molecule does not have a preference towards a particular length. Thus, the length of the polyprenyl chain in the mature quinone molecule is determined by the predominant polyprenyl diphosphate synthase enzyme of the organism. Quinones with nine isoprenyl units in the side chains are very common. They are the predominant form of plastoquinones, found in green plants and cyanobacteria, and are the major quinones in some large Gram-negative and Gram-positive genera, including the Pseudomonads and the Streptococci. Nine-isoprenyl quinones are also found in many animals, including the rat. Arabidopsis thaliana col possesses two alleles of solanesyl diphosphate synthases - SPS2 supplies the precursor of the plastoquinone side-chain, while SPS1 contributes to the biosynthesis of the ubiquinone side-chain [PMID 15784989]. A third view of the pathway (PWY-5805-ARA) shows FPP as the starting compound and explicitly depicts the intermediate compounds.
